Organism: Stutzerimonas degradans. Proteins placed by automatic annotation (unreviewed entries).

Sub-pathway: pyridoxal 5'-phosphate from pyridoxine 5'-phosphate
Step 1 of 1: pyridoxal 5'-phosphate synthase (EC 1.4.3.5). Genes: pdxH (CXK95_17150, A0A4P9DZR1)
  pyridoxine 5'-phosphate + O2 = pyridoxal 5'-phosphate + H2O2 [RHEA:15149]
  pyridoxamine 5'-phosphate + O2 + H2O = pyridoxal 5'-phosphate + H2O2 + NH4(+) [RHEA:15817]

Pathway: pyridoxal 5'-phosphate salvage (cofactor metabolism) in Stutzerimonas degradans.
